Succinyl-CoA degradation in Candida maltosa Xu316

Class: Ketone metabolism. Proteins placed by automatic annotation (unreviewed entries).

Sub-pathway: acetoacetyl-CoA from succinyl-CoA
Step 1 of 1: 3-oxoacid CoA-transferase (EC 2.8.3.5). Genes: G210_2214 (M3JEC9)
  a 3-oxo acid + succinyl-CoA = a 3-oxoacyl-CoA + succinate [RHEA:24564]
